Organism: Rattus norvegicus

## Reactions catalysed
Cortisol + NADH + Hydrogen Ion <=> 11b,17a,21-Trihydroxypreg-nenolone + NAD

Enzyme or complex: 3 beta-hydroxysteroid dehydrogenase/Delta 5-->4-isomerase type 2 (3 beta-hydroxysteroid dehydrogenase type 5, Hsd3b5, UniProt A0A0G2JSR3)